Pentose phosphate pathway in Vibrio cholerae O1 biovar El Tor N16961

Genome GCF_000006745.1 (Gammaproteobacteria); 7 of 8 orthologous groups present.

- Zwf, Glucose-6-phosphate dehydrogenase (COG0364; EC 1.1.1.49): VC_RS17600 (WP_000236508.1, 500 aa)
- Pgl, 6-phosphogluconolactonase (COG0363; EC 3.1.1.31): VC_RS17605 (WP_000607048.1, 238 aa), VC_RS18175 (WP_001237050.1, 266 aa)
- Gnd, 6-phosphogluconate dehydrogenase (COG0362; EC 1.1.1.44): VC_RS17610 (WP_000675469.1, 482 aa)
- Rpe, Ribulose-5-phosphate 3-epimerase (COG0036; EC 5.1.3.1): VC_RS12660 (WP_000651337.1, 224 aa)
- RpiA, Ribose 5-phosphate isomerase A (COG0120; EC 5.3.1.6): VC_RS11945 (WP_000189749.1, 218 aa)
- TktA, Transketolase (COG0021; EC 2.2.1.1): VC_RS02425 (WP_000098688.1, 665 aa), VC_RS16370 (WP_001080531.1, 664 aa)
- TalB, Transaldolase (COG0176; EC 2.2.1.2): VC_RS16365 (WP_000066347.1, 316 aa)
Not found in this genome: RpiB (COG0698)
